Pathway: Arginine biosynthesis - Leucobacter viscericola
KEGG pathway lvi00220
Organism: Leucobacter viscericola (Prokaryotes > Bacteria > Actinomycetota > Leucobacter)
Genes are placed on KEGG's reference pathway by orthology. The organism may not use every step.
Class: Metabolism > Amino acid metabolism

[Arginine biosynthesis, ornithine => arginine (module M00844, complete in this genome)]
Step 1: Carbamoyl phosphate + L-Ornithine => L-Citrulline. Carbamoyl phosphate + L-Ornithine <=> Orthophosphate + L-Citrulline (R01398, EC 2.1.3.3). Catalysed by ornithine carbamoyltransferase: argF (G7068_13230).
Step 2: L-Citrulline + L-Aspartate => N-(L-Arginino)succinate. ATP + L-Citrulline + L-Aspartate <=> AMP + Diphosphate + N-(L-Arginino)succinate (R01954, EC 6.3.4.5). Catalysed by argininosuccinate synthase: argG (G7068_03115).
Step 3: N-(L-Arginino)succinate => L-Arginine + Fumarate. N-(L-Arginino)succinate <=> Fumarate + L-Arginine (R01086, EC 4.3.2.1). Catalysed by argininosuccinate lyase: argH (G7068_13235).

[Ornithine-ammonia cycle (module M00978, partly present)]
Step 1: Ammonia => L-Glutamine. ATP + L-Glutamate + Ammonia <=> ADP + Orthophosphate + L-Glutamine (R00253, EC 6.3.1.2). Catalysed by glutamine synthetase: glnA (G7068_01370), glnA (G7068_01400), G7068_14725.
Step 2: L-Glutamine => Carbamoyl phosphate. 2 ATP + L-Glutamine + HCO3- + H2O <=> 2 ADP + Orthophosphate + L-Glutamate + Carbamoyl phosphate (R00575, EC 6.3.5.5). Catalysed by carbamoyl-phosphate synthase large subunit: carB (G7068_01675), G7068_07860; carbamoyl-phosphate synthase small subunit: carA (G7068_01680).
Step 3: Carbamoyl phosphate => L-Citrulline. Reaction R01398 (argF), as in step 1 of module M00844.
Step 4: L-Citrulline => N-(L-Arginino)succinate. Reaction R01954 (argG), as in step 2 of module M00844.
Step 5: N-(L-Arginino)succinate => L-Arginine. Reaction R01086 (argH), as in step 3 of module M00844.
Step 6: L-Arginine => CO2 + Ammonia. Reaction R13308. No gene is listed for this step.

[Ornithine biosynthesis, glutamate => ornithine (module M00028, partly present)]
Step 1: L-Glutamate => N-Acetyl-L-glutamate. Acetyl-CoA + L-Glutamate <=> CoA + N-Acetyl-L-glutamate (R00259, EC 2.3.1.1). Catalysed by amino-acid N-acetyltransferase: G7068_06175; glutamate N-acetyltransferase / amino-acid N-acetyltransferase: argJ (G7068_03510).
Step 2: N-Acetyl-L-glutamate => N-Acetyl-L-glutamate 5-phosphate. ATP + N-Acetyl-L-glutamate <=> ADP + N-Acetyl-L-glutamate 5-phosphate (R02649, EC 2.7.2.8). Catalysed by acetylglutamate kinase: argB (G7068_03505).
Step 3: N-Acetyl-L-glutamate 5-phosphate => N-Acetyl-L-glutamate 5-semialdehyde. Reaction R03443. No gene is listed for this step.
Step 4: N-Acetyl-L-glutamate 5-semialdehyde => N-Acetylornithine. Reaction R02283. No gene is listed for this step.
Step 5: N-Acetylornithine <=> L-Ornithine. N-Acetylornithine + L-Glutamate <=> L-Ornithine + N-Acetyl-L-glutamate (R02282, EC 2.3.1.35). Catalysed by glutamate N-acetyltransferase / amino-acid N-acetyltransferase: argJ.

[Further reactions]
  L-Arginine => L-Ornithine + Urea. L-Arginine + H2O <=> L-Ornithine + Urea (R00551, EC 3.5.3.1). Catalysed by arginase: G7068_03050.
  Ammonia <=> Carbamoyl phosphate. ATP + Ammonia + HCO3- <=> ADP + Carbamoyl phosphate + H2O (R00150, EC 2.7.2.2). Catalysed by carbamate kinase: G7068_01090, G7068_14760.
  L-Glutamate <=> Ammonia. L-Glutamate + NADP+ + H2O <=> 2-Oxoglutarate + Ammonia + NADPH + H+ (R00248, EC 1.4.1.4). Catalysed by glutamate dehydrogenase (NADP+): gdhA (G7068_06940).
  L-Glutamine => Ammonia. L-Glutamine + H2O <=> L-Glutamate + Ammonia (R00256, EC 3.5.1.2, 6.3.5.5). Catalysed by glutaminase: glsA (G7068_13920); carbamoyl-phosphate synthase large subunit: carB, G7068_07860; carbamoyl-phosphate synthase small subunit: carA; phosphoribosylformylglycinamidine synthase subunit PurQ / glutaminase: purQ (G7068_12735).
  Urea <=> Urea-1-carboxylate. ATP + Urea + HCO3- <=> ADP + Orthophosphate + Urea-1-carboxylate (R00774, EC 6.3.4.6). Catalysed by urea/guanidine carboxylase: G7068_08570.
  2-Oxoglutarate => L-Glutamate. L-Alanine + 2-Oxoglutarate <=> Pyruvate + L-Glutamate (R00258, EC 2.6.1.2). Catalysed by alanine-synthesizing transaminase: G7068_10655.
  2-Oxoglutarate => L-Glutamate. L-Aspartate + 2-Oxoglutarate <=> Oxaloacetate + L-Glutamate (R00355, EC 2.6.1.1). Catalysed by aspartate aminotransferase: G7068_07470.

[Modules complete in this genome]
  Arginine biosynthesis, ornithine => arginine (M00844)
